# Cell wall organisation > lignin > monolignol glycosylation and deglycosylation > coniferin beta-glucosidase

Organism: Vanilla planifolia
Source: MapMan bin assignment (PLAZA 5.0)

Genes assigned to this bin (3):
- HPP92_022097
- HPP92_005127
- HPP92_022096

Identifier: 21.6.3.2
Parent bin: Cell wall organisation > lignin > monolignol glycosylation and deglycosylation
